Methylglyoxal degradation in Gossypium laxum

Class: Secondary metabolite metabolism. Proteins placed by automatic annotation (unreviewed entries).

Sub-pathway: (R)-lactate from methylglyoxal
Step 1 of 2: lactoylglutathione lyase (EC 4.4.1.5). Genes: Golax_004093 (A0A7J9AHG1)
  (R)-S-lactoylglutathione = methylglyoxal + glutathione [RHEA:19069]
